Organism: Burkholderia thailandensis E264. Proteins placed by automatic annotation (unreviewed entries).

Sub-pathway: malonyl-CoA from acetyl-CoA
Step 1 of 1: biotin carboxylase (EC 6.3.4.14). Genes: accC (BTH_I1162, Q2SZE0)
  N(6)-biotinyl-L-lysyl-[protein] + hydrogencarbonate + ATP = N(6)-carboxybiotinyl-L-lysyl-[protein] + ADP + phosphate + H(+) [RHEA:13501]
Step 1 of 1: acetyl-CoA carboxytransferase (EC 2.1.3.15). Genes: accD (BTH_II0682, Q2T7G8)
  N(6)-carboxybiotinyl-L-lysyl-[protein] + acetyl-CoA = N(6)-biotinyl-L-lysyl-[protein] + malonyl-CoA [RHEA:54728]

Pathway: malonyl-CoA biosynthesis (lipid metabolism) in Burkholderia thailandensis E264.
